L-methionine biosynthesis via de novo pathway in Talaromyces pinophilus

Class: Amino-acid biosynthesis. Proteins placed by automatic annotation (unreviewed entries).

Sub-pathway: L-homoserine from L-aspartate
Step 3 of 3: homoserine dehydrogenase (EC 1.1.1.3). Genes: TCE0_034r11032 (A0A6V8HDA4)
  L-homoserine + NADP(+) = L-aspartate 4-semialdehyde + NADPH + H(+) [RHEA:15761]

Not placed at a step:
Other members. Genes: TCE0_018r04965 (A0A510NV58)
